Carnitine metabolism in Pseudomonas bharatica CSV86

Class: Amine and polyamine metabolism. Proteins placed by automatic annotation (unreviewed entries).

Member: carnitine 3-dehydrogenase (EC 1.1.1.108). Genes: CSV86_027920 (L1M3Y5)
  carnitine + NAD(+) = 3-dehydrocarnitine + NADH + H(+) [RHEA:19265]
